L-threonine biosynthesis in Wallemia mellicola CBS 633.66

Class: Amino-acid biosynthesis. Proteins placed by automatic annotation (unreviewed entries).

Sub-pathway: L-threonine from L-aspartate
Step 3 of 5: homoserine dehydrogenase (EC 1.1.1.3). Genes: WALSEDRAFT_60502 (I4YBD8)
  L-homoserine + NADP(+) = L-aspartate 4-semialdehyde + NADPH + H(+) [RHEA:15761]
Step 4 of 5: homoserine kinase (EC 2.7.1.39). Genes: WALSEDRAFT_42080 (I4YJ30)
  L-homoserine + ATP = O-phospho-L-homoserine + ADP + H(+) [RHEA:13985]

Not placed at a step:
Other members. Genes: WALSEDRAFT_60179 (I4YDV3)
